Predicted complex CALCB-ZNF212-ZNF282-ZNF398 and others
Organism: Homo sapiens
Complex Portal accession: CPX-25469

Components:
- CALCB (Calcitonin gene-related peptide 2, UniProt P10092)
- ZNF746 (Zinc finger protein 746, UniProt Q6NUN9)
- ZNF783 (Zinc finger protein 783, UniProt Q6ZMS7)
- ZNF398 (Zinc finger protein 398, UniProt Q8TD17)
- ZNF212 (Zinc finger protein 212, UniProt Q9UDV6)
- ZNF282 (Zinc finger protein 282, UniProt Q9UDV7)

hu.MAP: huMAP3_12826.1
Evidence: machine learning method evidence used in automatic assertion (ECO:0008004)